Organism: Danio rerio

Inferred computationally, by protein orthology, from the curated human pathway; names of forms and residue numbers follow that pathway's proteins.

Steps, following the curated links (steps without a link are placed after those that make their inputs):

Reaction 1: apo-UQCRFS1 binds LYRM7
Equation: uqcrfs1(1-274) + LYRM7 => UQCRFS1(1-274):LYRM7
Location: mitochondrial matrix
Catalysed by: LYRM7, protein folding chaperone
Where:
  UQCRFS1(1-274):LYRM7 = complex of uqcrfs1(1-274), LYRM7
PMID: 36757047, 29243944, 23168492, 28380382
Next: step 2

Reaction 2: 2Fe-2S is inserted in UQCRFS1
Equation: FXN:NFS1:ISD11:ISCU:2Fe-2S Cluster [mitochondrial matrix] + UQCRFS1(1-274):LYRM7 [mitochondrial matrix] => FXN:ISD11:NFS1:ISCU [mitochondrial matrix] + LYRM7 [mitochondrial matrix] + holo-UQCRFS1(1-274) [mitochondrial inner membrane]
Catalysed by: FXN:NFS1:ISD11:ISCU:2Fe-2S Cluster [mitochondrial matrix], iron chaperone activity (active unit: FXN(81-210))
Activators (+): HSPA9:HSCB [mitochondrial matrix]
Where:
  FXN:NFS1:ISD11:ISCU:2Fe-2S Cluster = complex of 2 FXN(81-210), 2 LYRM4 (lyrm4b), 2 PXLP-K258-NFS1-1, 2 ISCU-1 (iscua), 2 2Fe-2S cluster
  PXLP-K258-NFS1-1: with N6-pyridoxal phosphate-L-lysine at 258
  2Fe-2S cluster = di-mu-sulfido-diiron(0)
  FXN:ISD11:NFS1:ISCU = complex of 2 FXN(81-210), 2 LYRM4 (lyrm4b), 2 PXLP-K258-NFS1-1, 2 ISCU-1 (iscua)
  holo-UQCRFS1(1-274) = complex of 2Fe-2S, uqcrfs1(1-274)
  HSPA9:HSCB = complex of HSCB, HSPA9
PMID: 29243944, 28380382
Next: step 1

Reaction 3: TTC19 clears UQCRFS1 fragments from Complex III
Equation: Dimer of Late core complex:UQCR10:UQCR11:holo-UQCRFS1(79-274):Fragments => 2 Unspecified N-terminal UQCRFS1 fragments + Cytochrome c reductase
Location: mitochondrial inner membrane
Activators (+): ttc19
Where:
  Dimer of Late core complex:UQCR10:UQCR11:holo-UQCRFS1(79-274):Fragments = complex of 2 Late core complex:UQCR10:UQCR11:holo-UQCRFS1(79-274):Fragments
  Late core complex:UQCR10:UQCR11:holo-UQCRFS1(79-274):Fragments = complex of holo-UQCRFS1(79-274), UQCRC1, Unspecified N-terminal UQCRFS1 fragments, Cytochrome b-heme complex, UQCRQ, Ghost homologue of UQCR11, UQCRB, uqcrc2b, UQCR10, UQCRH, CYC1:heme c
  holo-UQCRFS1(79-274) = complex of 2Fe-2S, uqcrfs1(79-274)
  Cytochrome b-heme complex = complex of 2 heme b, MT-CYB (CYTB)
  CYC1:heme c = complex of heme c, CYC1
  heme c = ferroheme c(2-)
  Cytochrome c reductase = complex of 2 Complex III monomer
  Complex III monomer = complex of UQCRC1, Ghost homologue of UQCR11, UQCRQ, UQCRB, uqcrc2b, UQCR10, Complex III catalytic core, UQCRH
  Complex III catalytic core = complex of holo-UQCRFS1(79-274), Cytochrome b-heme complex, CYC1:heme c
PMID: 28673544, 21278747, 29243944, 37927170

Participating genes (17): CYTB, cyc1, fxn, hscb, hspa9, iscua, lyrm4b, lyrm7, nfs1, ttc19, uqcr10, uqcrb, uqcrc1, uqcrc2b, uqcrfs1, uqcrh, uqcrq

Name of the pathway: Complex III assembly
Reactome R-DRE-9865881; GO: mitochondrial respiratory chain complex III assembly (GO:0034551)

Parent pathway: Respiratory electron transport

PMID: 30030361, 28844695, 25914718, 37823874, 29733856, 34969438, 37828827